Organism: Metabacillus idriensis. Proteins placed by automatic annotation (unreviewed entries).

Member. Genes: hypF (GJU41_03115, A0A6I2M4D5)
  C-terminal L-cysteinyl-[HypE protein] + carbamoyl phosphate + ATP + H2O = C-terminal S-carboxamide-L-cysteinyl-[HypE protein] + AMP + phosphate + diphosphate + H(+) [RHEA:55636]

Pathway: [NiFe] hydrogenase maturation (protein modification) in Metabacillus idriensis.
